# Steroid degradation - Vitreoscilla massiliensis
KEGG pathway vms00984
Organism: Vitreoscilla massiliensis (Prokaryotes > Bacteria > Betaproteobacteria > Vitreoscilla)
Genes are placed on KEGG's reference pathway by orthology. The organism may not use every step.
Only part of this genome's gene assignments is listed here.
Class: Metabolism > Xenobiotics biodegradation and metabolism

Reactions:
  Cholesterol => Cholest-4-en-3-one. Cholesterol + Oxygen <=> Cholest-4-en-3-one + Hydrogen peroxide (R01459, EC 1.1.3.6). Catalysed by cholesterol oxidase: LVJ82_12355.
  3-[(3aS,4S,5R,7aS)-5-Hydroxy-7a-methyl-1-oxooctahydro-1H-inden-4-yl]-3-oxopropanoyl-CoA => Acetyl-CoA + (3aS,4S,5R,7aS)-5-Hydroxy-7a-methyl-1-oxooctahydro-1H-indene-4-carboxyl-CoA. 3-[(3aS,4S,5R,7aS)-5-Hydroxy-7a-methyl-1-oxooctahydro-1H-inden-4-yl]-3-oxopropanoyl-CoA + CoA <=> (3aS,4S,5R,7aS)-5-Hydroxy-7a-methyl-1-oxooctahydro-1H-indene-4-carboxyl-CoA + Acetyl-CoA (R13479, EC 2.3.1.16). Catalysed by acetyl-CoA acyltransferase: LVJ82_06505.
  9-Carboxy-6-methyl-3,7-dioxononanoyl-CoA => Acetyl-CoA + 7-Carboxy-4-methyl-5-oxoheptanoyl-CoA. 9-Carboxy-6-methyl-3,7-dioxononanoyl-CoA + CoA <=> 7-Carboxy-4-methyl-5-oxoheptanoyl-CoA + Acetyl-CoA (R13483, EC 2.3.1.16). Catalysed by acetyl-CoA acyltransferase: LVJ82_06505.
  3,24-Dioxocholest-4-en-26-oyl-CoA => Propanoyl-CoA + 3-Oxochol-4-en-24-oyl-CoA. 3,24-Dioxocholest-4-en-26-oyl-CoA + CoA <=> 3-Oxochol-4-en-24-oyl-CoA + Propanoyl-CoA (R13467, EC 2.3.1.16). Catalysed by acetyl-CoA acyltransferase: LVJ82_06505.
  3,22-Dioxochol-4-en-24-oyl-CoA => Acetyl-CoA + 3-Oxopregnene-20-carboxyl-CoA. 3,22-Dioxochol-4-en-24-oyl-CoA + CoA <=> 3-Oxopregnene-20-carboxyl-CoA + Acetyl-CoA (R13471, EC 2.3.1.16). Catalysed by acetyl-CoA acyltransferase: LVJ82_06505.
